Organism: Desulfacinum infernum DSM 9756. Proteins placed by automatic annotation (unreviewed entries).

Sub-pathway: UDP-alpha-D-glucuronate from UDP-alpha-D-glucose
Step 1 of 1: UDP-glucose 6-dehydrogenase (EC 1.1.1.22). Genes: SAMN02745206_01349 (A0A1M4YYF4)
  UDP-alpha-D-glucose + 2 NAD(+) + H2O = UDP-alpha-D-glucuronate + 2 NADH + 3 H(+) [RHEA:23596]

Pathway: UDP-alpha-D-glucuronate biosynthesis (nucleotide-sugar biosynthesis) in Desulfacinum infernum DSM 9756.
